MRI1: predicted functional interactions
Reactome functional interaction network. Organism: Homo sapiens.

MRI1 has a predicted functional interaction (classifier score) with ADI1 (0.91).